Pathway: Metabolism of xenobiotics by cytochrome P450 - Ooceraea biroi (clonal raider ant)
KEGG pathway obo00980
Organism: Ooceraea biroi (clonal raider ant) (Eukaryotes > Animals > Insects > Hymenoptera)
Genes are placed on KEGG's reference pathway by orthology. The organism may not use every step.
Class: Metabolism > Xenobiotics biodegradation and metabolism

[Reactions]
- (1R,2S)-Naphthalene 1,2-oxide => (1R)-Hydroxy-(2R)-glutathionyl-1,2-dihydronaphthalene. (1R,2S)-Naphthalene 1,2-oxide + Glutathione <=> (1R)-Hydroxy-(2R)-glutathionyl-1,2-dihydronaphthalene (R07002, EC 2.5.1.18). Catalysed by glutathione S-transferase: gfzf (105276375), 105276718, 105280891, 105285053, 105285936, 105288199, 109611401; prostaglandin-H2 D-isomerase / glutathione transferase: GstS4 (105281323), GstS1 (105283119), 105283121, 105283177.
- 1,2-Dihydronaphthalene-1,2-diol => Naphthalene-1,2-diol. 1,2-Dihydronaphthalene-1,2-diol + NADP+ <=> Naphthalene-1,2-diol + NADPH + H+ (R07015, EC 1.3.1.20). Catalysed by dihydrodiol dehydrogenase / D-xylose 1-dehydrogenase (NADP): 105284215.
- (1S,2R)-Naphthalene 1,2-oxide => (1R)-Glutathionyl-(2R)-hydroxy-1,2-dihydronaphthalene. (1S,2R)-Naphthalene 1,2-oxide + Glutathione <=> (1R)-Glutathionyl-(2R)-hydroxy-1,2-dihydronaphthalene (R07003, EC 2.5.1.18). Catalysed by glutathione S-transferase: gfzf, 105276718, 105280891, 105285053, 105285936, 105288199, 109611401; prostaglandin-H2 D-isomerase / glutathione transferase: GstS4, GstS1, 105283121, 105283177.
- (1S,2R)-Naphthalene 1,2-oxide => (1S)-Hydroxy-(2S)-glutathionyl-1,2-dihydronaphthalene. (1S,2R)-Naphthalene 1,2-oxide + Glutathione <=> (1S)-Hydroxy-(2S)-glutathionyl-1,2-dihydronaphthalene (R07004, EC 2.5.1.18). Catalysed by glutathione S-transferase: gfzf, 105276718, 105280891, 105285053, 105285936, 105288199, 109611401; prostaglandin-H2 D-isomerase / glutathione transferase: GstS4, GstS1, 105283121, 105283177.
- 1-Nitronaphthalene-7,8-oxide => 1-Nitro-7-hydroxy-8-glutathionyl-7,8-dihydronaphthalene. 1-Nitronaphthalene-7,8-oxide + Glutathione <=> 1-Nitro-7-hydroxy-8-glutathionyl-7,8-dihydronaphthalene (R07023, EC 2.5.1.18). Catalysed by glutathione S-transferase: gfzf, 105276718, 105280891, 105285053, 105285936, 105288199, 109611401; prostaglandin-H2 D-isomerase / glutathione transferase: GstS4, GstS1, 105283121, 105283177.
- 1-Nitronaphthalene-7,8-oxide => 1-Nitro-7-glutathionyl-8-hydroxy-7,8-dihydronaphthalene. 1-Nitronaphthalene-7,8-oxide + Glutathione <=> 1-Nitro-7-glutathionyl-8-hydroxy-7,8-dihydronaphthalene (R07024, EC 2.5.1.18). Catalysed by glutathione S-transferase: gfzf, 105276718, 105280891, 105285053, 105285936, 105288199, 109611401; prostaglandin-H2 D-isomerase / glutathione transferase: GstS4, GstS1, 105283121, 105283177.
- 1-Nitronaphthalene-5,6-oxide => 1-Nitro-5-hydroxy-6-glutathionyl-5,6-dihydronaphthalene. 1-Nitronaphthalene-5,6-oxide + Glutathione <=> 1-Nitro-5-hydroxy-6-glutathionyl-5,6-dihydronaphthalene (R07025, EC 2.5.1.18). Catalysed by glutathione S-transferase: gfzf, 105276718, 105280891, 105285053, 105285936, 105288199, 109611401; prostaglandin-H2 D-isomerase / glutathione transferase: GstS4, GstS1, 105283121, 105283177.
- 1-Nitronaphthalene-5,6-oxide => 1-Nitro-5-glutathionyl-6-hydroxy-5,6-dihydronaphthalene. 1-Nitronaphthalene-5,6-oxide + Glutathione <=> 1-Nitro-5-glutathionyl-6-hydroxy-5,6-dihydronaphthalene (R07026, EC 2.5.1.18). Catalysed by glutathione S-transferase: gfzf, 105276718, 105280891, 105285053, 105285936, 105288199, 109611401; prostaglandin-H2 D-isomerase / glutathione transferase: GstS4, GstS1, 105283121, 105283177.
- Bromobenzene-3,4-oxide => 3,4-Dihydro-3-hydroxy-4-S-glutathionyl bromobenzene. Bromobenzene-3,4-oxide + Glutathione <=> 3,4-Dihydro-3-hydroxy-4-S-glutathionyl bromobenzene (R07069, EC 2.5.1.18). Catalysed by glutathione S-transferase: gfzf, 105276718, 105280891, 105285053, 105285936, 105288199, 109611401; prostaglandin-H2 D-isomerase / glutathione transferase: GstS4, GstS1, 105283121, 105283177.
- Bromobenzene-2,3-oxide => 2,3-Dihydro-2-S-glutathionyl-3-hydroxy bromobenzene. Bromobenzene-2,3-oxide + Glutathione <=> 2,3-Dihydro-2-S-glutathionyl-3-hydroxy bromobenzene (R07070, EC 2.5.1.18). Catalysed by glutathione S-transferase: gfzf, 105276718, 105280891, 105285053, 105285936, 105288199, 109611401; prostaglandin-H2 D-isomerase / glutathione transferase: GstS4, GstS1, 105283121, 105283177.
- Benzo[a]pyrene-7,8-dihydrodiol => 7,8-Dihydro-7-hydroxy-8-S-glutathionyl-benzo[a]pyrene. Benzo[a]pyrene-7,8-dihydrodiol + Glutathione <=> 7,8-Dihydro-7-hydroxy-8-S-glutathionyl-benzo[a]pyrene + H2O (R07084, EC 2.5.1.18). Catalysed by glutathione S-transferase: gfzf, 105276718, 105280891, 105285053, 105285936, 105288199, 109611401; prostaglandin-H2 D-isomerase / glutathione transferase: GstS4, GstS1, 105283121, 105283177.
- Benzo[a]pyrene-4,5-oxide => 4,5-Dihydro-4-hydroxy-5-S-glutathionyl-benzo[a]pyrene. Benzo[a]pyrene-4,5-oxide + Glutathione <=> 4,5-Dihydro-4-hydroxy-5-S-glutathionyl-benzo[a]pyrene (R07083, EC 2.5.1.18). Catalysed by glutathione S-transferase: gfzf, 105276718, 105280891, 105285053, 105285936, 105288199, 109611401; prostaglandin-H2 D-isomerase / glutathione transferase: GstS4, GstS1, 105283121, 105283177.
- 2,2-Dichloroacetaldehyde => S-(2,2-Dichloro-1-hydroxy)ethyl glutathione. 2,2-Dichloroacetaldehyde + Glutathione <=> S-(2,2-Dichloro-1-hydroxy)ethyl glutathione (R07091, EC 2.5.1.18). Catalysed by glutathione S-transferase: gfzf, 105276718, 105280891, 105285053, 105285936, 105288199, 109611401; prostaglandin-H2 D-isomerase / glutathione transferase: GstS4, GstS1, 105283121, 105283177.
- 1,1-Dichloroethylene epoxide => 2-(S-Glutathionyl)acetyl chloride. 1,1-Dichloroethylene epoxide + Glutathione <=> 2-(S-Glutathionyl)acetyl chloride + Hydrochloric acid (R07092, EC 2.5.1.18). Catalysed by glutathione S-transferase: gfzf, 105276718, 105280891, 105285053, 105285936, 105288199, 109611401; prostaglandin-H2 D-isomerase / glutathione transferase: GstS4, GstS1, 105283121, 105283177.
- 2-(S-Glutathionyl)acetyl chloride => 2-(S-Glutathionyl)acetyl glutathione. 2-(S-Glutathionyl)acetyl chloride + Glutathione <=> 2-(S-Glutathionyl)acetyl glutathione + Hydrochloric acid (R07094, EC 2.5.1.18). Catalysed by glutathione S-transferase: gfzf, 105276718, 105280891, 105285053, 105285936, 105288199, 109611401; prostaglandin-H2 D-isomerase / glutathione transferase: GstS4, GstS1, 105283121, 105283177.
- Chloroacetyl chloride => S-(2-Chloroacetyl)glutathione. Chloroacetyl chloride + Glutathione <=> S-(2-Chloroacetyl)glutathione + Hydrochloric acid (R07093, EC 2.5.1.18). Catalysed by glutathione S-transferase: gfzf, 105276718, 105280891, 105285053, 105285936, 105288199, 109611401; prostaglandin-H2 D-isomerase / glutathione transferase: GstS4, GstS1, 105283121, 105283177.
- Chloral hydrate => Trichloroethanol. Chloral hydrate + NADH + H+ <=> Trichloroethanol + NAD+ + H2O (R07105, EC 1.1.1.1). Catalysed by S-(hydroxymethyl)glutathione dehydrogenase / alcohol dehydrogenase: Fdh (105286479).
- Trichloroethanol <=> Trichloroethanol glucuronide. Trichloroethanol + UDP-glucuronate <=> Trichloroethanol glucuronide + UDP (R07106, EC 2.4.1.17). Catalysed by glucuronosyltransferase: 105274871, 105274874, 105274876, 105274879, 105274881, 105274884, 105275001, 105275002, 105275407, 105275414, 105276809, 105276958, 105276962, 105277417, 105277962, 105277963, 105278550, 105280234, 105282451, 105283501, 105283779, 105284406, 105285273, 105286997, 105287631, 113561492, 113561599, 113561846, 113563668.
- Trichloroethene => S-(1,2-Dichlorovinyl)glutathione. Trichloroethene + Glutathione <=> S-(1,2-Dichlorovinyl)glutathione + Hydrochloric acid (R07100, EC 2.5.1.18). Catalysed by glutathione S-transferase: gfzf, 105276718, 105280891, 105285053, 105285936, 105288199, 109611401; prostaglandin-H2 D-isomerase / glutathione transferase: GstS4, GstS1, 105283121, 105283177.
- 2-Bromoacetaldehyde => S-(Formylmethyl)glutathione. 2-Bromoacetaldehyde + Glutathione <=> S-(Formylmethyl)glutathione + Hydrobromic acid (R07116, EC 2.5.1.18). Catalysed by glutathione S-transferase: gfzf, 105276718, 105280891, 105285053, 105285936, 105288199, 109611401; prostaglandin-H2 D-isomerase / glutathione transferase: GstS4, GstS1, 105283121, 105283177.
- 1,2-Dibromoethane => Glutathione episulfonium ion. 1,2-Dibromoethane + Glutathione + H+ <=> Glutathione episulfonium ion + 2 Hydrobromic acid (R07113, EC 2.5.1.18). Catalysed by glutathione S-transferase: gfzf, 105276718, 105280891, 105285053, 105285936, 105288199, 109611401; prostaglandin-H2 D-isomerase / glutathione transferase: GstS4, GstS1, 105283121, 105283177.
- Aflatoxin B1-exo-8,9-epoxide => Aflatoxin B1exo-8,9-epoxide-GSH. Aflatoxin B1-exo-8,9-epoxide + Glutathione <=> Aflatoxin B1exo-8,9-epoxide-GSH (R09409, EC 2.5.1.18). Catalysed by glutathione S-transferase: gfzf, 105276718, 105280891, 105285053, 105285936, 105288199, 109611401; prostaglandin-H2 D-isomerase / glutathione transferase: GstS4, GstS1, 105283121, 105283177.
- 4-(N-Nitrosomethylamino)-1-(3-pyridyl)-1-butanone => 4-(Methylnitrosamino)-1-(3-pyridyl)-1-butanol. 4-(N-Nitrosomethylamino)-1-(3-pyridyl)-1-butanone + NADPH + H+ <=> 4-(Methylnitrosamino)-1-(3-pyridyl)-1-butanol + NADP+ (R09420, EC 1.1.1.184). Catalysed by carbonyl reductase 1: 105284661.
- Links 4-(Methylnitrosamino)-1-(3-pyridyl)-1-butanol and 4-(Methylnitrosamino)-1-(3-pyridyl)-1-butanol glucuronide. 4-(Methylnitrosamino)-1-(3-pyridyl)-1-butanol + UDP-glucuronate <=> 4-(Methylnitrosamino)-1-(3-pyridyl)-1-butanol glucuronide + UDP (R09426, EC 2.4.1.17). Catalysed by glucuronosyltransferase: 105274871, 105274874, 105274876, 105274879, 105274881, 105274884, 105275001, 105275002, 105275407, 105275414, 105276809, 105276958, 105276962, 105277417, 105277962, 105277963, 105278550, 105280234, 105282451, 105283501, 105283779, 105284406, 105285273, 105286997, 105287631, 113561492, 113561599, 113561846, 113563668.
- Links 4-(Methylnitrosamino)-1-(3-pyridyl)-1-butanol and NNAL-N-glucuronide. 4-(Methylnitrosamino)-1-(3-pyridyl)-1-butanol + UDP-glucuronate <=> NNAL-N-glucuronide + UDP (R09427, EC 2.4.1.17). Catalysed by glucuronosyltransferase: 105274871, 105274874, 105274876, 105274879, 105274881, 105274884, 105275001, 105275002, 105275407, 105275414, 105276809, 105276958, 105276962, 105277417, 105277962, 105277963, 105278550, 105280234, 105282451, 105283501, 105283779, 105284406, 105285273, 105286997, 105287631, 113561492, 113561599, 113561846, 113563668.
